Organism: Glycine max
Source: PlantRegMap
Method: promoter scan with the factor's binding motif, no further support

Genes with the motif in their promoter (550):
Glyma.01G017000, Glyma.01G021700, Glyma.01G034700, Glyma.01G034800, Glyma.01G037000, Glyma.01G056900, Glyma.01G060100, Glyma.01G080600, Glyma.01G102300, Glyma.01G102900, Glyma.01G112900, Glyma.01G116500, Glyma.01G116700, Glyma.01G138600, Glyma.01G138900, Glyma.01G148400, Glyma.01G151500, Glyma.01G169800, Glyma.01G175600, Glyma.01G177100, Glyma.01G177800, Glyma.01G178600, Glyma.01G183600, Glyma.01G197900, Glyma.01G202700,
Glyma.01G203400, Glyma.01G205300, Glyma.01G212700, Glyma.01G216200, Glyma.01G216700, Glyma.01G229300, Glyma.01G245000, Glyma.02G018600, Glyma.02G031600, Glyma.02G037000, Glyma.02G038800, Glyma.02G076700, Glyma.02G081700, Glyma.02G094700, Glyma.02G099000, Glyma.02G107500, Glyma.02G127200, Glyma.02G141900, Glyma.02G148400, Glyma.02G153900, Glyma.02G164300, Glyma.02G193100, Glyma.02G205300, Glyma.02G206600, Glyma.02G206800,
Glyma.02G219100, Glyma.02G221100, Glyma.02G225300, Glyma.02G240000, Glyma.02G243900, Glyma.02G244900, Glyma.02G256900, Glyma.02G272600, Glyma.02G294200, Glyma.02G304700, Glyma.03G034600, Glyma.03G056600, Glyma.03G059200, Glyma.03G081600, Glyma.03G107500, Glyma.03G109800, Glyma.03G110200, Glyma.03G111700, Glyma.03G112200, Glyma.03G124900, Glyma.03G128100, Glyma.03G130100, Glyma.03G133800, Glyma.03G174100, Glyma.03G174700,
Glyma.03G177800, Glyma.03G178000, Glyma.03G181900, Glyma.03G201200, Glyma.03G202400, Glyma.03G210500, Glyma.03G212700, Glyma.03G214600, Glyma.03G224400, Glyma.04G009700, Glyma.04G010200, Glyma.04G011200, Glyma.04G011800, Glyma.04G018800, Glyma.04G022200, Glyma.04G024500, Glyma.04G047200, Glyma.04G054300, Glyma.04G063100, Glyma.04G065500, Glyma.04G090300, Glyma.04G103900, Glyma.04G116900, Glyma.04G119900, Glyma.04G121700,
Glyma.04G124400, Glyma.04G131100, Glyma.04G147000, Glyma.04G147400, Glyma.04G155900, Glyma.04G158600, Glyma.04G159700, Glyma.04G185000, Glyma.04G188600, Glyma.04G193900, Glyma.04G197600, Glyma.04G200500, Glyma.04G208300, Glyma.05G002900, Glyma.05G014800, Glyma.05G023500, Glyma.05G023600, Glyma.05G038600, Glyma.05G050000, Glyma.05G062600, Glyma.05G064500, Glyma.05G071000, Glyma.05G084900, Glyma.05G092900, Glyma.05G105800,
Glyma.05G110900, Glyma.05G118300, Glyma.05G119100, Glyma.05G133300, Glyma.05G133400, Glyma.05G141200, Glyma.05G142100, Glyma.05G148400, Glyma.05G152900, Glyma.05G176300, Glyma.05G177700, Glyma.05G184100, Glyma.05G184700, Glyma.05G228600, Glyma.05G232700, Glyma.05G235700, Glyma.05G246200, Glyma.05G247600, Glyma.05G248100, Glyma.06G005300, Glyma.06G011400, Glyma.06G013800, Glyma.06G019100, Glyma.06G028600, Glyma.06G038600,
Glyma.06G050300, Glyma.06G067400, Glyma.06G071000, Glyma.06G071100, Glyma.06G079300, Glyma.06G080500, Glyma.06G082800, Glyma.06G089200, Glyma.06G089300, Glyma.06G105000, Glyma.06G106800, Glyma.06G138100, Glyma.06G141600, Glyma.06G157000, Glyma.06G157400, Glyma.06G170300, Glyma.06G172200, Glyma.06G177000, Glyma.06G177100, Glyma.06G198900, Glyma.06G205600, Glyma.06G209800, Glyma.06G221500, Glyma.06G231400, Glyma.06G235600,
Glyma.06G247700, Glyma.06G249300, Glyma.06G253700, Glyma.06G256900, Glyma.06G260900, Glyma.06G262200, Glyma.06G266500, Glyma.06G269500, Glyma.06G270400, Glyma.06G286200, Glyma.06G292600, Glyma.06G302800, Glyma.06G308100, Glyma.06G317000, Glyma.07G004700, Glyma.07G027800, Glyma.07G037000, Glyma.07G037900, Glyma.07G038000, Glyma.07G044300, Glyma.07G044900, Glyma.07G046900, Glyma.07G057600, Glyma.07G089700, Glyma.07G100500,
Glyma.07G144700, Glyma.07G167600, Glyma.07G207500, Glyma.07G209100, Glyma.07G223800, Glyma.07G226800, Glyma.07G247900, Glyma.07G255500, Glyma.07G255700, Glyma.07G256500, Glyma.07G259800, Glyma.07G265000, Glyma.08G038200, Glyma.08G041900, Glyma.08G055900, Glyma.08G071100, Glyma.08G073300, Glyma.08G074200, Glyma.08G087900, Glyma.08G089200, Glyma.08G096500, Glyma.08G101900, Glyma.08G103400, Glyma.08G105400, Glyma.08G106400,
Glyma.08G112600, Glyma.08G134700, Glyma.08G141800, Glyma.08G142700, Glyma.08G148200, Glyma.08G182500, Glyma.08G184800, Glyma.08G210100, Glyma.08G220700, Glyma.08G224100, Glyma.08G242300, Glyma.08G249900, Glyma.08G257800, Glyma.08G261100, Glyma.08G274000, Glyma.08G279300, Glyma.08G302500, Glyma.08G309600, Glyma.08G311200, Glyma.08G318500, Glyma.08G341200, Glyma.08G341300, Glyma.08G341400, Glyma.08G349200, Glyma.08G350600,
Glyma.08G361700, Glyma.09G003000, Glyma.09G005500, Glyma.09G011300, Glyma.09G016900, Glyma.09G029100, Glyma.09G052600, Glyma.09G069400, Glyma.09G073000, Glyma.09G076100, Glyma.09G082600, Glyma.09G110200, Glyma.09G123600, Glyma.09G144500, Glyma.09G155700, Glyma.09G157700, Glyma.09G166000, Glyma.09G185500, Glyma.09G205800, Glyma.09G206900, Glyma.09G234700, Glyma.09G242900, Glyma.09G248900, Glyma.09G260100, Glyma.09G282000,
Glyma.10G014700, Glyma.10G015800, Glyma.10G020000, Glyma.10G046300, Glyma.10G057600, Glyma.10G065800, Glyma.10G070500, Glyma.10G075100, Glyma.10G102400, Glyma.10G106100, Glyma.10G109700, Glyma.10G133000, Glyma.10G154600, Glyma.10G154800, Glyma.10G157700, Glyma.10G163100, Glyma.10G170800, Glyma.10G171200, Glyma.10G184100, Glyma.10G197600, Glyma.10G201000, Glyma.10G218000, Glyma.10G221700, Glyma.10G232600, Glyma.10G235500,
Glyma.10G242100, Glyma.10G253000, Glyma.10G259600, Glyma.10G270000, Glyma.10G280300, Glyma.10G290800, Glyma.11G008600, Glyma.11G018000, Glyma.11G018200, Glyma.11G022800, Glyma.11G043700, Glyma.11G045300, Glyma.11G085800, Glyma.11G092100, Glyma.11G097800, Glyma.11G103800, Glyma.11G110800, Glyma.11G160100, Glyma.11G181500, Glyma.11G181900, Glyma.11G182400, Glyma.11G185700, Glyma.11G189000, Glyma.11G193100, Glyma.11G221300,
Glyma.11G243600, Glyma.12G014900, Glyma.12G018200, Glyma.12G030300, Glyma.12G032900, Glyma.12G037100, Glyma.12G051400, Glyma.12G060200, Glyma.12G063000, Glyma.12G073100, Glyma.12G073800, Glyma.12G077200, Glyma.12G086200, Glyma.12G091600, Glyma.12G096700, Glyma.12G100700, Glyma.12G102400, Glyma.12G130100, Glyma.12G135100, Glyma.12G136600, Glyma.12G139000, Glyma.12G147800, Glyma.12G165700, Glyma.12G168100, Glyma.12G171700,
Glyma.12G180100, Glyma.12G183600, Glyma.12G227600, Glyma.12G235800, Glyma.13G027600, Glyma.13G032200, Glyma.13G050000, Glyma.13G050100, Glyma.13G074800, Glyma.13G078400, Glyma.13G088100, Glyma.13G106000, Glyma.13G128300, Glyma.13G132200, Glyma.13G133500, Glyma.13G152200, Glyma.13G154400, Glyma.13G167900, Glyma.13G182500, Glyma.13G182600, Glyma.13G201300, Glyma.13G216700, Glyma.13G216800, Glyma.13G229900, Glyma.13G241800,
Glyma.13G268500, Glyma.13G269200, Glyma.13G287700, Glyma.13G310500, Glyma.13G317400, Glyma.13G327500, Glyma.13G337200, Glyma.13G339000, Glyma.13G343600, Glyma.13G356700, Glyma.13G360500, Glyma.13G362900, Glyma.13G364100, Glyma.13G369000, Glyma.13G371700, Glyma.13G372800, Glyma.14G009100, Glyma.14G028100, Glyma.14G045400, Glyma.14G065500, Glyma.14G084500, Glyma.14G103500, Glyma.14G121100, Glyma.14G122800, Glyma.14G133000,
Glyma.14G133800, Glyma.14G146200, Glyma.14G154400, Glyma.14G171500, Glyma.14G185000, Glyma.14G191900, Glyma.14G208700, Glyma.14G214100, Glyma.15G004800, Glyma.15G010900, Glyma.15G013400, Glyma.15G028200, Glyma.15G044500, Glyma.15G049000, Glyma.15G053000, Glyma.15G061400, Glyma.15G113200, Glyma.15G122500, Glyma.15G134900, Glyma.15G135300, Glyma.15G146900, Glyma.15G178900, Glyma.15G189800, Glyma.15G203700, Glyma.15G213400,
Glyma.15G230400, Glyma.15G240300, Glyma.15G241300, Glyma.15G269400, Glyma.15G276700, Glyma.16G007200, Glyma.16G007800, Glyma.16G012600, Glyma.16G019200, Glyma.16G034300, Glyma.16G039700, Glyma.16G045300, Glyma.16G046700, Glyma.16G050100, Glyma.16G051600, Glyma.16G057600, Glyma.16G064200, Glyma.16G081100, Glyma.16G081900, Glyma.16G082200, Glyma.16G083900, Glyma.16G098100, Glyma.16G100900, Glyma.16G116700, Glyma.16G140000,
Glyma.16G155200, Glyma.16G167100, Glyma.16G181800, Glyma.16G209500, Glyma.16G214400, Glyma.17G013100, Glyma.17G040300, Glyma.17G041600, Glyma.17G052000, Glyma.17G088400, Glyma.17G089900, Glyma.17G095100, Glyma.17G099300, Glyma.17G104000, Glyma.17G106400, Glyma.17G109400, Glyma.17G115500, Glyma.17G123300, Glyma.17G131800, Glyma.17G132000, Glyma.17G134300, Glyma.17G155900, Glyma.17G165800, Glyma.17G168400, Glyma.17G175800,
Glyma.17G179900, Glyma.17G189000, Glyma.17G204200, Glyma.17G208600, Glyma.17G219900, Glyma.17G240600, Glyma.17G245500, Glyma.17G248800, Glyma.18G007600, Glyma.18G038500, Glyma.18G069200, Glyma.18G079700, Glyma.18G080800, Glyma.18G081600, Glyma.18G103100, Glyma.18G104400, Glyma.18G116200, Glyma.18G126700, Glyma.18G141200, Glyma.18G160200, Glyma.18G181500, Glyma.18G214700, Glyma.18G225200, Glyma.18G229700, Glyma.18G232400,
Glyma.18G235900, Glyma.18G265100, Glyma.18G271400, Glyma.18G272200, Glyma.18G278100, Glyma.18G279500, Glyma.18G286700, Glyma.19G005300, Glyma.19G006100, Glyma.19G011300, Glyma.19G015000, Glyma.19G015300, Glyma.19G018400, Glyma.19G039000, Glyma.19G050100, Glyma.19G068800, Glyma.19G075400, Glyma.19G099800, Glyma.19G121600, Glyma.19G136100, Glyma.19G148900, Glyma.19G158600, Glyma.19G164100, Glyma.19G175100, Glyma.19G220600,
Glyma.19G221300, Glyma.19G242300, Glyma.19G244900, Glyma.20G004600, Glyma.20G014200, Glyma.20G053100, Glyma.20G065400, Glyma.20G067300, Glyma.20G078300, Glyma.20G092000, Glyma.20G103200, Glyma.20G108800, Glyma.20G111300, Glyma.20G113400, Glyma.20G114300, Glyma.20G118600, Glyma.20G152000, Glyma.20G174400, Glyma.20G205500, Glyma.20G216100, Glyma.20G219900, Glyma.20G236800, Glyma.U012800, Glyma.U036800, Glyma.U040800

Regulon: Glyma.13G120700 targets
